Organism: Setaria italica
Source: MapMan bin assignment (PLAZA 5.0)

Genes assigned to this bin (30):
Seita.1G102100, Seita.1G275600, Seita.1G379000, Seita.2G039100, Seita.2G111700, Seita.2G271700, Seita.2G331100, Seita.2G357800, Seita.3G093600, Seita.3G128600, Seita.3G195400, Seita.3G211700, Seita.3G362700, Seita.5G231500, Seita.5G353900, Seita.5G369300, Seita.6G230300, Seita.7G197700, Seita.7G213200, Seita.7G286900, Seita.7G312800, Seita.8G021300, Seita.8G051100, Seita.8G051500, Seita.9G043400,
Seita.9G062400, Seita.9G062700, Seita.9G135600, Seita.9G341400, Seita.9G555600

MapMan bin: Protein modification > phosphorylation > CAMK protein kinase superfamily > protein kinase (CDPK)
Identifier: 18.4.5.4
Parent bin: Protein modification > phosphorylation > CAMK protein kinase superfamily
